L-tryptophan biosynthesis in Caldicellulosiruptor owensensis OL

Class: Amino-acid biosynthesis. Proteins placed by automatic annotation (unreviewed entries).

Sub-pathway: L-tryptophan from chorismate
Step 2 of 5: anthranilate phosphoribosyltransferase (EC 2.4.2.18). Genes: trpD (Calow_1434, E4Q2W3)
  N-(5-phospho-beta-D-ribosyl)anthranilate + diphosphate = 5-phospho-alpha-D-ribose 1-diphosphate + anthranilate [RHEA:11768]
Step 3 of 5: phosphoribosylanthranilate isomerase (EC 5.3.1.24). Genes: trpF (Calow_1432, E4Q2W1)
  N-(5-phospho-beta-D-ribosyl)anthranilate = 1-(2-carboxyphenylamino)-1-deoxy-D-ribulose 5-phosphate [RHEA:21540]
Step 4 of 5: indole-3-glycerol-phosphate synthase (EC 4.1.1.48). Genes: Calow_1433 (E4Q2W2)
  1-(2-carboxyphenylamino)-1-deoxy-D-ribulose 5-phosphate + H(+) = (1S,2R)-1-C-(indol-3-yl)glycerol 3-phosphate + CO2 + H2O [RHEA:23476]
Step 5 of 5: tryptophan synthase (EC 4.2.1.20). Genes: trpA (Calow_1430, E4Q2V9), trpB (Calow_1431, E4Q2W0)
  (1S,2R)-1-C-(indol-3-yl)glycerol 3-phosphate + L-serine = D-glyceraldehyde 3-phosphate + L-tryptophan + H2O [RHEA:10532]
